Pathway: Pantothenate and CoA biosynthesis - Triticum dicoccoides (wild emmer wheat)
KEGG pathway tdc00770
Organism: Triticum dicoccoides (wild emmer wheat) (Eukaryotes > Plants > Monocots > Grass family)
Projected from a reference pathway through KEGG orthologs, so not all of it need apply to this organism.
Class: Metabolism > Metabolism of cofactors and vitamins

Coenzyme A biosynthesis, pantothenate => CoA (module M00120, complete in this genome):
1. Pantothenate => D-4'-Phosphopantothenate. ATP + Pantothenate <=> ADP + D-4'-Phosphopantothenate (R03018, EC 2.7.1.33). Catalysed by type II pantothenate kinase: 119329257, 119337615.
2. D-4'-Phosphopantothenate => (R)-4'-Phosphopantothenoyl-L-cysteine. ATP + D-4'-Phosphopantothenate + L-Cysteine <=> AMP + Diphosphate + (R)-4'-Phosphopantothenoyl-L-cysteine (R04230, EC 6.3.2.51). Catalysed by phosphopantothenate---cysteine ligase (ATP): 119324230, 119330438, 119339879.
3. (R)-4'-Phosphopantothenoyl-L-cysteine => Pantetheine 4'-phosphate. (R)-4'-Phosphopantothenoyl-L-cysteine <=> Pantetheine 4'-phosphate + CO2 (R03269, EC 4.1.1.36). Catalysed by phosphopantothenoylcysteine decarboxylase: 119275385, 119329601, 119337603.
4. Pantetheine 4'-phosphate <=> Dephospho-CoA. ATP + Pantetheine 4'-phosphate <=> Diphosphate + Dephospho-CoA (R03035, EC 2.7.7.3). Catalysed by pantetheine-phosphate adenylyltransferase: 119315021, 119317259, 119321411, 119324048.
5. Dephospho-CoA => CoA. ATP + Dephospho-CoA <=> ADP + CoA (R00130, EC 2.7.1.24). Catalysed by dephospho-CoA kinase: 119266624, 119267807, 119274288, 119275644.

Pyrimidine degradation, uracil => beta-alanine, thymine => 3-aminoisobutanoate (module M00046, complete in this genome):
1. Uracil <=> 5,6-Dihydrouracil. 5,6-Dihydrouracil + NADP+ <=> Uracil + NADPH + H+ (R00978, EC 1.3.1.2). Catalysed by dihydropyrimidine dehydrogenase (NADP+): 119317803, 119322547.
2. 5,6-Dihydrouracil => 3-Ureidopropionate. 5,6-Dihydrouracil + H2O <=> 3-Ureidopropionate (R02269, EC 3.5.2.2). Catalysed by dihydropyrimidinase: 119269328, 119277328.
3. 3-Ureidopropionate => beta-Alanine. 3-Ureidopropionate + H2O <=> beta-Alanine + CO2 + Ammonia (R00905, EC 3.5.1.6). Catalysed by beta-ureidopropionase: 119302184, 119310990.
4. New starting compound: Thymine => (R)-5,6-Dihydrothymine. (R)-5,6-Dihydrothymine + NADP+ <=> Thymine + NADPH + H+ (R01415, EC 1.3.1.2). Catalysed by dihydropyrimidine dehydrogenase (NADP+): 119317803, 119322547.
5. (R)-5,6-Dihydrothymine => (R)-3-Ureidoisobutyrate. (R)-5,6-Dihydrothymine + H2O <=> (R)-3-Ureidoisobutyrate (R03055, EC 3.5.2.2). Catalysed by dihydropyrimidinase: 119269328, 119277328.
6. (R)-3-Ureidoisobutyrate => (R)-3-Amino-2-methylpropanoate. (R)-3-Ureidoisobutyrate + H2O <=> (R)-3-Amino-2-methylpropanoate + CO2 + Ammonia (R04666, EC 3.5.1.6). Catalysed by beta-ureidopropionase: 119302184, 119310990.

Pantothenate biosynthesis, 2-oxoisovalerate/spermine => pantothenate (module M00913, partly present):
1. 3-Methyl-2-oxobutanoic acid => 2-Dehydropantoate. 5,10-Methylenetetrahydrofolate + 3-Methyl-2-oxobutanoic acid + H2O <=> Tetrahydrofolate + 2-Dehydropantoate (R01226, EC 2.1.2.11). Catalysed by 3-methyl-2-oxobutanoate hydroxymethyltransferase: 119272088, 119275512.
2. 2-Dehydropantoate <=> (R)-Pantoate. Reaction R02472. No gene is listed for this step.
3. New starting compound: Spermine => 3-Aminopropanal. Spermine + Oxygen + H2O <=> Spermidine + 3-Aminopropanal + Hydrogen peroxide (R09076, EC 1.5.3.17). Catalysed by polyamine oxidase: 119356520, 119357039, 119357042, 119365716, 119366305, 119366306.
4. 3-Aminopropanal => beta-Alanine. 3-Aminopropanal + NAD+ + H2O <=> beta-Alanine + NADH + H+ (R00904, EC 1.2.1.3). Catalysed by aldehyde dehydrogenase (NAD+): 119286492, 119294514, 119295284, 119300762, 119308143, 119317282, 119319575, 119323793, 119324217, 119329488, 119337792, 119355916, 119365057.
5. (R)-Pantoate + beta-Alanine => Pantothenate. ATP + (R)-Pantoate + beta-Alanine <=> AMP + Diphosphate + Pantothenate (R02473, EC 6.3.2.1). Catalysed by pantoate--beta-alanine ligase: 119287345, 119312902.

Further reactions:
* L-Valine <=> 3-Methyl-2-oxobutanoic acid. L-Valine + 2-Oxoglutarate <=> 3-Methyl-2-oxobutanoic acid + L-Glutamate (R01214, EC 2.6.1.42). Catalysed by branched-chain amino acid aminotransferase: 119274910, 119285012, 119291115, 119292152, 119304243, 119338670, 119356096, 119365238.
* Pantetheine 4'-phosphate <=> Dephospho-CoA. Dephospho-CoA + H2O <=> Pantetheine 4'-phosphate + AMP (R03036, EC 3.6.1.9). Catalysed by ectonucleotide pyrophosphatase/phosphodiesterase family member 1/3: 119275037.
* Pyruvate => (S)-2-Acetolactate. (S)-2-Acetolactate + CO2 <=> 2 Pyruvate (R00226, EC 2.2.1.6). Catalysed by acetolactate synthase I/II/III large subunit: 119317723, 119323109, 119325152; acetolactate synthase I/III small subunit: 119286587, 119317067, 119322942.
* (S)-2-Acetolactate => (R)-2,3-Dihydroxy-3-methylbutanoate. (R)-2,3-Dihydroxy-3-methylbutanoate + NADP+ <=> (S)-2-Acetolactate + NADPH + H+ (R04439, EC 1.1.1.86). Catalysed by ketol-acid reductoisomerase: 119293025, 119349654.
* (R)-2,3-Dihydroxy-3-methylbutanoate => 3-Methyl-2-oxobutanoic acid. (R)-2,3-Dihydroxy-3-methylbutanoate <=> 3-Methyl-2-oxobutanoic acid + H2O (R04441, EC 4.2.1.9). Catalysed by dihydroxy-acid dehydratase: 119329376, 119336896.
* Pantetheine => Pantetheine 4'-phosphate. ATP + Pantetheine <=> ADP + Pantetheine 4'-phosphate (R02971, EC 2.7.1.33). Catalysed by type II pantothenate kinase: 119329257, 119337615.
* N-((R)-Pantothenoyl)-L-cysteine => (R)-4'-Phosphopantothenoyl-L-cysteine. ATP + N-((R)-Pantothenoyl)-L-cysteine <=> ADP + (R)-4'-Phosphopantothenoyl-L-cysteine (R04391, EC 2.7.1.33). Catalysed by type II pantothenate kinase: 119329257, 119337615.

Modules complete in this genome:
* Valine/isoleucine biosynthesis, pyruvate => valine / 2-oxobutanoate => isoleucine (M00019)
* Pyrimidine degradation, uracil => beta-alanine, thymine => 3-aminoisobutanoate (M00046)
* Coenzyme A biosynthesis, pantothenate => CoA (M00120)
